Protein homeostasis > protein quality control > mitochondrial Hsp70 chaperone system > chaperone (mtHsc70)
Davidia involucrata, MapMan bin assignment (PLAZA 5.0)

Identifier: 19.1.3.1
Parent bin: Protein homeostasis > protein quality control > mitochondrial Hsp70 chaperone system

Genes assigned to this bin (2):
- Dinv08969
- Dinv36976
